Organism: Dyella marensis. Proteins placed by automatic annotation (unreviewed entries).

Member: long-chain-acyl-CoA dehydrogenase (EC 1.3.8.8); medium-chain acyl-CoA dehydrogenase (EC 1.3.8.7). Genes: SAMN02799615_02593 (A0A1I2GDZ5)
  a long-chain 2,3-saturated fatty acyl-CoA + oxidized [electron-transfer flavoprotein] + H(+) = a long-chain (2E)-enoyl-CoA + reduced [electron-transfer flavoprotein] [RHEA:17721]
  a medium-chain 2,3-saturated fatty acyl-CoA + oxidized [electron-transfer flavoprotein] + H(+) = a medium-chain (2E)-enoyl-CoA + reduced [electron-transfer flavoprotein] [RHEA:14477]
Member: 3-hydroxyacyl-CoA dehydrogenase (EC 1.1.1.35). Genes: SAMN02799615_00305 (A0A1I1XLH9), SAMN02799615_02451 (A0A1I2FZF9)
  a (3S)-3-hydroxyacyl-CoA + NAD(+) = a 3-oxoacyl-CoA + NADH + H(+) [RHEA:22432]

Pathway: fatty acid beta-oxidation (lipid metabolism) in Dyella marensis.
